NAD(+) biosynthesis in Cucurbita maxima

Class: Cofactor biosynthesis. Proteins placed by automatic annotation (unreviewed entries).

Sub-pathway: iminoaspartate from L-aspartate (oxidase route)
Step 1 of 1: L-aspartate oxidase (EC 1.4.3.16). Genes: LOC111487414 (A0A6J1JJ59), LOC111489522 (A0A6J1JT51)
  L-aspartate + O2 = iminosuccinate + H2O2 [RHEA:25876]

Sub-pathway: nicotinate D-ribonucleotide from nicotinate
Step 1 of 1: nicotinate phosphoribosyltransferase (EC 6.3.4.21). Genes: LOC111483794 (A0A6J1JEI3), LOC111499647 (A0A6J1KZF2)
  5-phospho-alpha-D-ribose 1-diphosphate + nicotinate + ATP + H2O = nicotinate beta-D-ribonucleotide + ADP + phosphate + diphosphate [RHEA:36163]

Sub-pathway: quinolinate from iminoaspartate
Step 1 of 1: quinolinate synthase (EC 2.5.1.72). Genes: LOC111490076 (A0A6J1K2I2), LOC111495423 (A0A6J1KPX9)
  iminosuccinate + dihydroxyacetone phosphate = quinolinate + phosphate + 2 H2O + H(+) [RHEA:25888]

Sub-pathway: nicotinate D-ribonucleotide from quinolinate
Step 1 of 1: nicotinate-nucleotide diphosphorylase (carboxylating) (EC 2.4.2.19). Genes: LOC111477549 (A0A6J1ILM4)
  nicotinate beta-D-ribonucleotide + CO2 + diphosphate = quinolinate + 5-phospho-alpha-D-ribose 1-diphosphate + 2 H(+) [RHEA:12733]

Sub-pathway: deamido-NAD(+) from nicotinate D-ribonucleotide
Step 1 of 1: nicotinate-nucleotide adenylyltransferase (EC 2.7.7.18); nicotinamide-nucleotide adenylyltransferase (EC 2.7.7.1). Genes: LOC111465089 (A0A6J1HJJ7)
  nicotinate beta-D-ribonucleotide + ATP + H(+) = deamido-NAD(+) + diphosphate [RHEA:22860]
  beta-nicotinamide D-ribonucleotide + ATP + H(+) = diphosphate + NAD(+) [RHEA:21360]

Sub-pathway: NAD(+) from deamido-NAD(+) (L-Gln route)
Step 1 of 1: NAD(+) synthase (glutamine-hydrolyzing) (EC 6.3.5.1). Genes: LOC111469019 (A0A6J1HXV9), LOC111490859 (A0A6J1JYB5)
  deamido-NAD(+) + L-glutamine + ATP + H2O = L-glutamate + AMP + diphosphate + NAD(+) + H(+) [RHEA:24384]
